Organism: Rattus norvegicus (translated from human by orthology)

Regulation collected from pathway and interaction resources:
1. A0A0G2JSI8 regulates transcription of [this gene product] [HTRIdb; PMID 20610535]
2. E2f4 regulates transcription of [this gene product] [HTRIdb; PMID 17531812]
3. Binding partners, no direction known: A6J199 [HINT, IntAct; PMID 25241168, 32985767, 33961781]; Gpn2 [HINT, HuRI, IntAct; PMID 32985767, 33961781, 32296183]; Rpap2 [HINT, HuRI, IntAct; PMID 33961781, 35271311, 32296183]; Xpa [HPRD, SPIKE; PMID 11058119]

Target: Gpn1
Identifier: A0A8I6ATM7